MapMan bin: Protein biosynthesis > mRNA quality control > NMD Nonsense-Mediated Decay
Species: Malus domestica
Database: MapMan bin assignment (PLAZA 5.0)
Identifier: 17.3.2
Parent bin: Protein biosynthesis > mRNA quality control
Child terms with annotated genes: Protein biosynthesis > mRNA quality control > NMD Nonsense-Mediated Decay > eRF1-eRF3 aberrant mRNA detection complex (5); Protein biosynthesis > mRNA quality control > NMD Nonsense-Mediated Decay > SMG1C protein kinase complex (3); Protein biosynthesis > mRNA quality control > NMD Nonsense-Mediated Decay > effector protein (UPF1) (3); Protein biosynthesis > mRNA quality control > NMD Nonsense-Mediated Decay > co-effector protein (UPF2) (2); Protein biosynthesis > mRNA quality control > NMD Nonsense-Mediated Decay > co-effector protein (UPF3) (4); Protein biosynthesis > mRNA quality control > NMD Nonsense-Mediated Decay > effector protein (SMG7) (2)

Protein biosynthesis > mRNA quality control > NMD Nonsense-Mediated Decay > eRF1-eRF3 aberrant mRNA detection complex (5):
- MD06G1224200
- MD07G1033800
- MD13G1135000
- MD14G1233200
- MD16G1130800

Protein biosynthesis > mRNA quality control > NMD Nonsense-Mediated Decay > SMG1C protein kinase complex (3):
MD10G1086500, MD03G1129000, MD07G1308500

Protein biosynthesis > mRNA quality control > NMD Nonsense-Mediated Decay > effector protein (UPF1) (3):
- MD04G1136100
- MD06G1042600
- MD16G1268400

Protein biosynthesis > mRNA quality control > NMD Nonsense-Mediated Decay > co-effector protein (UPF2) (2):
- MD01G1113500
- MD07G1181100

Protein biosynthesis > mRNA quality control > NMD Nonsense-Mediated Decay > co-effector protein (UPF3) (4):
- MD15G1438000
- MD08G1243800
- MD15G1403800
- MD08G1216600

Protein biosynthesis > mRNA quality control > NMD Nonsense-Mediated Decay > effector protein (SMG7) (2):
MD03G1165600, MD11G1184900
